Protein modification > phosphorylation > AGC protein kinase superfamily > protein kinase (AGC-VI/PKA)
Manihot esculenta, MapMan bin assignment (MapMan store resource 540)

Identifier: 18.4.6.3
Parent bin: Protein modification > phosphorylation > AGC protein kinase superfamily

Genes assigned to this bin (4):
LOC110624671 LOC110620002 LOC110617398 LOC110622446
